Peptidoglycan biosynthesis in Cellulomonas soli

Class: Cell wall biogenesis. Proteins placed by automatic annotation (unreviewed entries).

Member: D-alanine--D-alanine ligase (EC 6.3.2.4). Genes: ddl (CSO01_20430, A0A512PDQ5), ddlA (CSO01_36250, A0A512PI73)
  2 D-alanine + ATP = D-alanyl-D-alanine + ADP + phosphate + H(+) [RHEA:11224]
Member: UDP-N-acetylmuramate dehydrogenase (EC 1.3.1.98). Genes: murB (CSO01_04780, A0A512P987)
  UDP-N-acetyl-alpha-D-muramate + NADP(+) = UDP-N-acetyl-3-O-(1-carboxyvinyl)-alpha-D-glucosamine + NADPH + H(+) [RHEA:12248]
Member: glutamate racemase (EC 5.1.1.3). Genes: murI (CSO01_10840, A0A512PAY2)
  L-glutamate = D-glutamate [RHEA:12813]
Member: UDP-N-acetylmuramoyl-L-alanine--D-glutamate ligase (EC 6.3.2.9). Genes: murD (CSO01_13380, A0A512PBP2)
  UDP-N-acetyl-alpha-D-muramoyl-L-alanine + D-glutamate + ATP = UDP-N-acetyl-alpha-D-muramoyl-L-alanyl-D-glutamate + ADP + phosphate + H(+) [RHEA:16429]
Member: UDP-N-acetylglucosamine 1-carboxyvinyltransferase (EC 2.5.1.7). Genes: murA (CSO01_20480, A0A512PDQ9)
  phosphoenolpyruvate + UDP-N-acetyl-alpha-D-glucosamine = UDP-N-acetyl-3-O-(1-carboxyvinyl)-alpha-D-glucosamine + phosphate [RHEA:18681]
Member: UDP-N-acetylmuramate--L-alanine ligase (EC 6.3.2.8); undecaprenyldiphospho-muramoylpentapeptide beta-N-acetylglucosaminyltransferase (EC 2.4.1.227). Genes: murC (CSO01_13400, A0A512PBP8)
  UDP-N-acetyl-alpha-D-muramate + L-alanine + ATP = UDP-N-acetyl-alpha-D-muramoyl-L-alanine + ADP + phosphate + H(+) [RHEA:23372]
  di-trans,octa-cis-undecaprenyl diphospho-N-acetyl-alpha-D-muramoyl-L-alanyl-D-glutamyl-meso-2,6-diaminopimeloyl-D-alanyl-D-alanine + UDP-N-acetyl-alpha-D-glucosamine = di-trans,octa-cis-undecaprenyl diphospho-[N-acetyl-alpha-D-glucosaminyl-(1->4)]-N-acetyl-alpha-D-muramoyl-L-alanyl-D-glutamyl-meso-2,6-diaminopimeloyl-D-alanyl-D-alanine + UDP + H(+) [RHEA:31227]
Member: UDP-N-acetylmuramoyl-tripeptide--D-alanyl-D-alanine ligase (EC 6.3.2.10). Genes: murF (CSO01_13360, A0A512PBM9)
  D-alanyl-D-alanine + UDP-N-acetyl-alpha-D-muramoyl-L-alanyl-gamma-D-glutamyl-meso-2,6-diaminopimelate + ATP = UDP-N-acetyl-alpha-D-muramoyl-L-alanyl-gamma-D-glutamyl-meso-2,6-diaminopimeloyl-D-alanyl-D-alanine + ADP + phosphate + H(+) [RHEA:28374]
Member: phospho-N-acetylmuramoyl-pentapeptide-transferase (EC 2.7.8.13). Genes: mraY (CSO01_13370, A0A512PBX5)
  UDP-N-acetyl-alpha-D-muramoyl-L-alanyl-gamma-D-glutamyl-meso-2,6-diaminopimeloyl-D-alanyl-D-alanine + di-trans,octa-cis-undecaprenyl phosphate = di-trans,octa-cis-undecaprenyl diphospho-N-acetyl-alpha-D-muramoyl-L-alanyl-D-glutamyl-meso-2,6-diaminopimeloyl-D-alanyl-D-alanine + UMP [RHEA:28386]
Other members. Genes: murE (CSO01_13350, A0A512PBM6)
